MapMan bin: Cellular respiration > pyruvate oxidation > mitochondrial pyruvate dehydrogenase complex > dihydrolipoamide dehydrogenase component E3
Species: Arabidopsis thaliana
Database: MapMan bin assignment (MapMan store resource 532)
Identifier: 2.2.1.3
Parent bin: Cellular respiration > pyruvate oxidation > mitochondrial pyruvate dehydrogenase complex

Genes assigned to this bin (2):
- mtLPD1 (mitochondrial lipoamide dehydrogenase 1)
- mtLPD2 (lipoamide dehydrogenase 2)
